GDP-alpha-D-mannose biosynthesis in Vibrio toranzoniae

Class: Nucleotide-sugar biosynthesis. Proteins placed by automatic annotation (unreviewed entries).

Sub-pathway: GDP-alpha-D-mannose from alpha-D-mannose 1-phosphate (GTP route)
Step 1 of 1: mannose-1-phosphate guanylyltransferase (EC 2.7.7.13). Genes: cpsB (APQ14_16805, A0A109D5J8), cpsB (APQ14_00735, A0A120DHI3)
  alpha-D-mannose 1-phosphate + GTP + H(+) = GDP-alpha-D-mannose + diphosphate [RHEA:15229]
